Ascorbate and aldarate metabolism - Manihot esculenta (cassava)
KEGG pathway mesc00053
Organism: Manihot esculenta (cassava) (Eukaryotes > Plants > Eudicots > Spurge family)
The steps and any description are KEGG's general ones. This genome's genes are matched to them by orthology.
Class: Metabolism > Carbohydrate metabolism

## Ascorbate biosynthesis, plants, fructose-6P => ascorbate (module M00114, complete in this genome)
1. D-Fructose 6-phosphate => D-Mannose 6-phosphate. D-Mannose 6-phosphate <=> D-Fructose 6-phosphate (R00772, EC 5.3.1.8). Catalysed by mannose-6-phosphate isomerase: 110609069, 110618621.
2. D-Mannose 6-phosphate <=> D-Mannose 1-phosphate (R01818, EC 5.4.2.8). Catalysed by phosphomannomutase: 110614556, 110619427.
3. D-Mannose 1-phosphate => GDP-mannose. GTP + D-Mannose 1-phosphate <=> Diphosphate + GDP-mannose (R00885, EC 2.7.7.13). Catalysed by mannose-1-phosphate guanylyltransferase: 110602065, 110618320, 110619478, 110624923, 110631414.
4. GDP-mannose <=> GDP-L-galactose (R00889, EC 5.1.3.18). Catalysed by GDP-D-mannose 3', 5'-epimerase: 110621205, 110623092.
5. GDP-L-galactose => beta-L-Galactose 1-phosphate. GDP-L-galactose + D-Mannose 1-phosphate <=> beta-L-Galactose 1-phosphate + GDP-mannose (R07678, EC 2.7.7.69). Catalysed by GDP-L-galactose phosphorylase: 110600048, 110623713, 110601781, 110611232.
6. beta-L-Galactose 1-phosphate => L-Galactose. beta-L-Galactose 1-phosphate + H2O <=> L-Galactose + Orthophosphate (R07674, EC 3.1.3.93). Catalysed by inositol-phosphate phosphatase / L-galactose 1-phosphate phosphatase: 110607532, 110621875; inositol-phosphate phosphatase / L-galactose 1-phosphate phosphatase / histidinol-phosphatase: 110613017.
7. L-Galactose => L-Galactono-1,4-lactone. L-Galactose + NAD+ <=> L-Galactono-1,4-lactone + NADH + H+ (R07675, EC 1.1.1.316). Catalysed by L-galactose dehydrogenase: 110619655.
8. L-Galactono-1,4-lactone => Ascorbate. L-Galactono-1,4-lactone + 2 Ferricytochrome c <=> Ascorbate + 2 Ferrocytochrome c + 2 H+ (R00640, EC 1.3.2.3). Catalysed by L-galactono-1,4-lactone dehydrogenase: 110620975.

## UDP-GlcA biosynthesis, myo-inositol => GlcA => UDP-GlcA (module M00994, complete in this genome)
1. myo-Inositol => D-Glucuronate. myo-Inositol + Oxygen <=> D-Glucuronate + H2O (R01184, EC 1.13.99.1). Catalysed by inositol oxygenase: 110603432, 110613096, 110626259.
2. D-Glucuronate <=> D-Glucuronate 1-phosphate. ATP + D-Glucuronate <=> ADP + D-Glucuronate 1-phosphate (R01476, EC 2.7.1.43). Catalysed by glucuronokinase: 110600787.
3. D-Glucuronate 1-phosphate => UDP-glucuronate. UTP + D-Glucuronate 1-phosphate <=> Diphosphate + UDP-glucuronate (R01381, EC 2.7.7.64). Catalysed by UDP-sugar pyrophosphorylase: 110606169.

## UDP-GlcA/GalA biosynthesis, UDP-Glc => UDP-GlcA => UDP-GalA (module M00999, complete in this genome)
1. UDP-glucose => UDP-glucuronate. UDP-glucose + H2O + 2 NAD+ <=> UDP-glucuronate + 2 NADH + 2 H+ (R00286, EC 1.1.1.22). Catalysed by UDPglucose 6-dehydrogenase: 110617018, 110608178, 110630317, 110631202.
2. UDP-glucuronate <=> UDP-D-galacturonate (R01385, EC 5.1.3.6). Catalysed by UDP-glucuronate 4-epimerase: 110616126, 110601871, 110611584, 110615761, 110600041, 110628660, 110630800, 110618336.

## Further reactions
D-Glucuronate <=> L-Gulonate. L-Gulonate + NADP+ <=> D-Glucuronate + NADPH + H+ (R01481, EC 1.1.1.2). Catalysed by alcohol dehydrogenase (NADP+): 110621823, 110620272, 110621276, 110623649, 110620038, 110619518, 122721226.
L-Gulono-1,4-lactone => L-xylo-Hexulonolactone. L-Gulono-1,4-lactone + Oxygen <=> L-xylo-Hexulonolactone + Hydrogen peroxide (R03184, EC 1.1.3.8). Catalysed by L-gulonolactone oxidase: 110615155, 110610798.
D-Glucuronolactone <=> D-Glucarate. D-Glucuronolactone + NAD+ + 2 H2O <=> D-Glucarate + NADH + H+ (R02957, EC 1.2.1.3). Catalysed by aldehyde dehydrogenase (NAD+): 110599857, 110628642, 110630855, 110617055, 110607120, 110605062, 110606159, 110606016, 110630203; aldehyde dehydrogenase family 7 member A1: 110613709, 110626659, 110626662.
2,5-Dioxopentanoate <=> 2-Oxoglutarate. 2,5-Dioxopentanoate + NADP+ + H2O <=> 2-Oxoglutarate + NADPH + H+ (R00264, EC 1.2.1.3). Catalysed by aldehyde dehydrogenase (NAD+): 110599857, 110628642, 110630855, 110617055, 110607120, 110605062, 110606159, 110606016, 110630203.
Ascorbate => Dehydroascorbate. Oxygen + 2 Ascorbate <=> 2 Dehydroascorbate + 2 H2O (R00068, EC 1.10.3.3). Catalysed by L-ascorbate oxidase: 110626904, 110612449, 110602716, 110610314, 110611540, 110602748.
Dehydroascorbate <=> Ascorbate. Dehydroascorbate + 2 Glutathione <=> Glutathione disulfide + Ascorbate (R01108, EC 1.8.5.1). Catalysed by glutathione dehydrogenase/transferase: 110601236, 110623873.
Monodehydroascorbate => Ascorbate. NAD+ + 2 Ascorbate <=> NADH + 2 Monodehydroascorbate + H+ (R00095, EC 1.6.5.4). Catalysed by monodehydroascorbate reductase (NADH): 110621121, 110629838, 110602725, 110622740.
Ascorbate => Dehydroascorbate. Ascorbate + 2 Ferricytochrome c <=> Dehydroascorbate + 2 Ferrocytochrome c + 2 H+ (R07679, EC 1.3.2.3). Catalysed by L-galactono-1,4-lactone dehydrogenase: 110620975.
Ascorbate => Monodehydroascorbate. 2 Ascorbate + Hydrogen peroxide <=> 2 Monodehydroascorbate + 2 H2O (R09540, EC 1.11.1.11). Catalysed by L-ascorbate peroxidase: 110613836, 110621319, 110606172, 110618929, 110626416, 110627151, 110603739, 110606939, 110606978.
GDP-mannose <=> GDP-L-gulose (R07672, EC 5.1.3.18). Catalysed by GDP-D-mannose 3', 5'-epimerase: 110621205, 110623092.
GDP-L-gulose <=> GDP-L-galactose (R07673, EC 5.1.3.-). Catalysed by GDP-D-mannose 3', 5'-epimerase: 110621205, 110623092.
L-Galactonate <=> D-Galacturonate. L-Galactonate + NADP+ <=> D-Galacturonate + NADPH + H+ (R07676, EC 1.1.1.365). Catalysed by D-galacturonate reductase: 110605509, 110604780.

## Modules complete in this genome
Ascorbate biosynthesis, plants, fructose-6P => ascorbate (M00114)
UDP-GlcA/GalA biosynthesis, UDP-Glc => UDP-GlcA => UDP-GalA (M00999)
UDP-GlcA biosynthesis, myo-inositol => GlcA => UDP-GlcA (M00994)
